Bacterial secretion system - Gloeobacter morelensis
KEGG pathway gml03070
Organism: Gloeobacter morelensis (Prokaryotes > Bacteria > Cyanobacteriota > Gloeobacter)
Genes are placed on KEGG's reference pathway by orthology. The organism may not use every step.
Class: Environmental Information Processing > Membrane transport

[Genes]
* ISF26_16005: type II/IV secretion system protein [K02454; EC 7.4.2.8]
* secD (ISF26_05815): protein translocase subunit SecD [K03072]
* secF (ISF26_05810): protein translocase subunit SecF [K03074]
* secE (ISF26_17475): preprotein translocase subunit SecE [K03073]
* secG (ISF26_17465): preprotein translocase subunit SecG [K03075]
* secY (ISF26_16795): preprotein translocase subunit SecY [K03076]
* yidC (ISF26_10160): membrane protein insertase YidC [K03217]
* secA (ISF26_08655): preprotein translocase subunit SecA [K03070; EC 7.4.2.8]
* ftsY (ISF26_15745): signal recognition particle-docking protein FtsY [K03110]
* ffh (ISF26_23380): signal recognition particle protein [K03106; EC 3.6.5.4]
* tatA (ISF26_15080): twin-arginine translocase TatA/TatE family subunit [K03116]
* ISF26_21450: TatA/E family twin arginine-targeting protein translocase [K03116]
* tatC (ISF26_00755): twin-arginine translocase subunit TatC [K03118]
